A KEGG organism pathway
Organism: Eulemur rufifrons (Bennett's brown lemur) (Eukaryotes > Animals > Mammals > Primates)
Derived from the reference map by orthology, which does not show that the pathway is active here.
Only part of this genome's gene assignments is listed here.

Interactions and regulation (reference wiring, genes placed by orthology)
  MYO3B binds ACTG1/ACTB.
  GNAQ activates PLCB2 group (PLCB2, PLCB3, PLCB1, PLCB4).
  PLCB2 group activates Diacylglycerol and D-myo-Inositol 1,4,5-trisphosphate.
  Diacylglycerol activates PRKCA.
  PRKCA activates TRPC4 by phosphorylation.
  D-myo-Inositol 1,4,5-trisphosphate activates ITPR1.
  Arachidonate activates TRPC4.
  Calcium cation activates PRKCA.
  Calcium cation acts indirectly on TRPC4.

Genes
  GRK2 (138384692): beta-adrenergic-receptor kinase [K00910; EC 2.7.11.15]
  GRK3 (138401449): beta-adrenergic-receptor kinase [K00910; EC 2.7.11.15]
  PRKCA (138392202): classical protein kinase C alpha type [K02677; EC 2.7.11.13]
  CAMK2D (138375514): calcium/calmodulin-dependent protein kinase (CaM kinase) II [K04515; EC 2.7.11.17]
  CAMK2G (138376203): calcium/calmodulin-dependent protein kinase (CaM kinase) II [K04515; EC 2.7.11.17]
  CAMK2B (138377307): calcium/calmodulin-dependent protein kinase (CaM kinase) II [K04515; EC 2.7.11.17]
  CAMK2A (138393213): calcium/calmodulin-dependent protein kinase (CaM kinase) II [K04515; EC 2.7.11.17]
  GNAQ (138388349): guanine nucleotide-binding protein G(q) subunit alpha [K04634]
  ITPR1 (138388265): inositol 1,4,5-triphosphate receptor type 1 [K04958]
  TRPC4 (138382746): transient receptor potential cation channel subfamily C member 4 [K04967]
  ACTG1 (138392272): actin beta/gamma 1 [K05692]
  ACTB (138394537): actin beta/gamma 1 [K05692]
  PLCB2 (138376942): phosphatidylinositol phospholipase C, beta [K05858; EC 3.1.4.11]
  PLCB3 (138385371): phosphatidylinositol phospholipase C, beta [K05858; EC 3.1.4.11]
  PLCB1 (138400531): phosphatidylinositol phospholipase C, beta [K05858; EC 3.1.4.11]
  PLCB4 (138400764): phosphatidylinositol phospholipase C, beta [K05858; EC 3.1.4.11]
  MYO3B (138385284): myosin III [K08834; EC 2.7.11.1]
  PPEF2 (138374761): serine/threonine-protein phosphatase with EF-hands [K13807; EC 3.1.3.16]
  PPEF1 (138379050): serine/threonine-protein phosphatase with EF-hands [K13807; EC 3.1.3.16]

The pathway described above: Phototransduction - fly - Eulemur rufifrons (Bennett's brown lemur)
KEGG pathway eruf04745
Class: Organismal Systems > Sensory system
